Organism: Armillaria ostoyae. Proteins placed by automatic annotation (unreviewed entries).

Sub-pathway: malonyl-CoA from acetyl-CoA
Step 1 of 1: biotin carboxylase (EC 6.3.4.14); acetyl-CoA carboxylase (EC 6.4.1.2). Genes: ARMOST_06812 (A0A284R434)
  N(6)-biotinyl-L-lysyl-[protein] + hydrogencarbonate + ATP = N(6)-carboxybiotinyl-L-lysyl-[protein] + ADP + phosphate + H(+) [RHEA:13501]
  hydrogencarbonate + acetyl-CoA + ATP = malonyl-CoA + ADP + phosphate + H(+) [RHEA:11308]

Pathway: malonyl-CoA biosynthesis (lipid metabolism) in Armillaria ostoyae.
